One subsystem of Gut microbiome atlas model msp_1887, a genome-scale metabolic model of unclassified Sutterella (metagenomic species pangenome msp_1887): 3 reactions.
The model file names no subsystems; reactions are grouped by the subsystem or pathway that their identifiers have in BiGG, VMH, KEGG or MetaCyc, so a group may be only a fragment of its pathway.

1. Phosphoenolpyruvate 2,3-phosphonomutase, EC 5.4.2.9
   Phosphoenolpyruvate → H+ + 3-Phosphonopyruvate  (cytosol)

2. (2-Aminoethyl)phosphonate:pyruvate aminotransferase, EC 2.6.1.37
   Pyruvate + Ciliatine ⇌ L-Alanine + Phosphonoacetaldehyde  (cytosol)

3. 2-Phosphonoacetaldehyde phosphonohydrolase, EC 3.11.1.1
   H2O + Phosphonoacetaldehyde → Phosphate + Acetaldehyde  (cytosol)

Subsystem: Phosphonate and phosphinate metabolism